DTTP biosynthesis in Mycoplasma marinum

Class: Pyrimidine metabolism. Proteins placed by automatic annotation (unreviewed entries).

Member: thymidylate synthase (EC 2.1.1.45). Genes: thyA (C4B24_03485, A0A4R0XKF9)
  dUMP + (6R)-5,10-methylene-5,6,7,8-tetrahydrofolate = 7,8-dihydrofolate + dTMP [RHEA:12104]
